MapMan bin: Coenzyme metabolism > prenylquinone biosynthesis > ubiquinone biosynthesis
Species: Zoysia japonica ssp. nagirizaki
Database: MapMan bin assignment (PLAZA 5.0)
Identifier: 7.8.3
Parent bin: Coenzyme metabolism > prenylquinone biosynthesis
Child terms with annotated genes: Coenzyme metabolism > prenylquinone biosynthesis > ubiquinone biosynthesis > 4-hydroxybenzoate:polyprenyl diphosphate transferase (COQ2) (1); Coenzyme metabolism > prenylquinone biosynthesis > ubiquinone biosynthesis > C-methyltransferase (COQ5) (1); Coenzyme metabolism > prenylquinone biosynthesis > ubiquinone biosynthesis > hydroxylase (COQ6) (1)

Coenzyme metabolism > prenylquinone biosynthesis > ubiquinone biosynthesis > 4-hydroxybenzoate:polyprenyl diphosphate transferase (COQ2) (1):
- Zjn_sc00007.1.g00220.1.sm.mkhc

Coenzyme metabolism > prenylquinone biosynthesis > ubiquinone biosynthesis > C-methyltransferase (COQ5) (1):
- Zjn_sc00027.1.g03620.1.sm.mkhc

Coenzyme metabolism > prenylquinone biosynthesis > ubiquinone biosynthesis > hydroxylase (COQ6) (1):
Zjn_sc00014.1.g09590.1.sm.mkhc
